Chlorella Ohadii GEM (fayazsoleymani/c_ohadii_GEM): Ascorbate and aldarate metabolism
Organism: Chlorella ohadii
3 reactions and 7 genes.
The model file names no subsystems; reactions are grouped by the subsystem or pathway that their identifiers have in BiGG, VMH, KEGG or MetaCyc, so a group may be only a fragment of its pathway.

reaction | equation | compartment | EC | gene rule | PMID
ascorbate oxidase | oxygen [cytoplasm] + 4 H+ [cytoplasm] + 4 L-ascorbate [cytoplasm] => pmet_RXN-3541 [0] | several | 1.10.3.3 | KAI7841151.1 or KAI7842552.1 | -
RXN-14225 | D-glucurono-6,3-lactone [cytoplasm] + NAD+ [cytoplasm] + 2 H2O [cytoplasm] => pmet_RXN-14225 [0] | several | 1.2.1.3 | KAI7838277.1 or KAI7843054.1 or KAI7843680.1 or KAI7845087.1 | -
RXN-12876 | 2 Cytochromes-C-Oxidized [chloroplast] + L-ascorbate [chloroplast] + 1.38718e-05 prot_KAI7837354.1 [0] => 2 Cytochromes-C-Reduced [chloroplast] + H+ [chloroplast] + L-dehydro-ascorbate [chloroplast] | several | - | KAI7838973.1 | -

Genes: KAI7841151.1, KAI7842552.1, KAI7838277.1, KAI7843054.1, KAI7843680.1, KAI7845087.1, KAI7838973.1